EMBL GEMs Planktotalea frisia SH6 1: Glycine and Serine Metabolism
Organism: Planktotalea frisia SH6 1
8 reactions and 10 genes.
The model file names no subsystems; reactions are grouped by the subsystem or pathway that their identifiers have in BiGG, VMH, KEGG or MetaCyc, so a group may be only a fragment of its pathway.

reaction | equation | compartment | EC | gene rule | PMID
Glycerate kinase | ATP + (R)-Glycerate → D-Glycerate 2-phosphate + ADP + H+ | cytosol | 2.7.1.31 | WP_072631779.1 | -
Phosphoglycerate dehydrogenase | 3-Phospho-D-glycerate + NAD+ → 3-Phosphohydroxypyruvate + H+ + NADH | cytosol | 1.1.1.95 | serA [WP_072631037_1] or PFRI_RS15410 [WP_072631593_1] | -
Phosphoserine transaminase | 3-Phosphohydroxypyruvate + L-Glutamate → 2-Oxoglutarate + O-Phospho-L-serine | cytosol | 2.6.1.52 | PFRI_RS12480 [WP_072631038_1] | -
Phosphoserine phosphatase (L-serine) | H2O + O-Phospho-L-serine → Phosphate + L-Serine | cytosol | 3.1.3.3 | serB [WP_072632370_1] | -
Glycine hydroxymethyltransferase, reversible | L-Serine + 5,6,7,8-Tetrahydrofolate ⇌ Glycine + H2O + 5,10-Methylenetetrahydrofolate | cytosol | 2.1.2.1 | glyA [WP_072632530_1] | -
L-serine deaminase | L-Serine → Ammonium + Pyruvate | cytosol | 4.3.1.19 | PFRI_RS01275 [WP_072628957_1] or PFRI_RS10780 [WP_072630713_1] or WP_084649756.1 | -
D-serine deaminase | D-Serine → Ammonium + Pyruvate | cytosol | 4.3.1.18 | PFRI_RS10780 [WP_072630713_1] | -
L-threonine dehydrogenase | NAD+ + L-Threonine → L-2-Amino-3-oxobutanoate + H+ + NADH | cytosol | 1.1.1.103 | PFRI_RS01305 [WP_072628963_1] | -